Organism: Chlamydomonas reinhardtii
Source: MapMan bin assignment (MapMan 3, JGI v5.5)

Genes assigned to this bin (2):
- CHLRE_03g149300v5 (uncharacterized protein)
- CHLRE_06g278142v5 (uncharacterized protein)

MapMan bin: "Co-factor and vitamine metabolism > iron-sulphur clusters;metal handling > binding, chelation and storage"
Parent bin: "Co-factor and vitamine metabolism > iron-sulphur clusters;metal handling
